Amino acids and related molecules in Actinoalloteichus hymeniacidonis HPA177 T DSM 45092 T
Subsystem of EMBL GEMs Actinoalloteichus hymeniacidonis HPA177 T DSM 45092 T, a genome-scale metabolic model of Actinoalloteichus hymeniacidonis HPA177 T DSM 45092 T. It holds 7 reactions and 5 genes.
The model file names no subsystems; reactions are grouped by the subsystem or pathway that their identifiers have in BiGG, VMH, KEGG or MetaCyc, so a group may be only a fragment of its pathway.

- D-Alanyl-D-alanine + H2O → 2 D-Alanine in the extracellular space. D alanyl aminopeptidase (EC 3.4.13.22), encoded by WP_069849192.1.
- (R)-2,3-Dihydroxy-3-methylpentanoate → H2O + R 2 Oxo 3 methylpentanoate in the cytosol. Dihydroxy acid dehydratase  2 3 dihydroxy 3 methylpentanoate, encoded by WP_069850767.1.
- H2O + L-Isoleucine + Nicotinamide adenine dinucleotide ⇌ H+ + Nicotinamide adenine dinucleotide - reduced + Ammonium + R 2 Oxo 3 methylpentanoate in the cytosol. Isoleucine dehydrogenase (EC 1.4.1.20, 1.4.1.9), no gene assigned.
- H2O + 4-Imidazolone-5-propanoate → N-Formimidoyl-L-glutamate in the cytosol. Imidazolonepropionase (EC 3.5.2, 3.5.2.7), encoded by WP_069851946.1.
- Carbamoyl phosphate + L Ornithine ⇌ L-Citrulline + H+ + Phosphate in the cytosol. Ornithine carbamoyltransferase (EC 2.1.3.3), encoded by WP_069849707.1.
- 2-Oxoglutarate + L Ornithine → L-Glutamate + L-Glutamate 5-semialdehyde in the cytosol. Ornithine transaminase (EC 2.6.1.13), encoded by WP_069853954.1.
- H2O + S-Ribosyl-L-homocysteine → L-Homocysteine + D-Ribose in the cytosol. 5 deoxyribos 5 ylhomocysteinase (EC 4.4.1.21), no gene assigned.

Genes: WP_069849192.1, WP_069850767.1, WP_069851946.1, WP_069849707.1, WP_069853954.1